L-histidine degradation into L-glutamate in Trypanosoma theileri

Class: Amino-acid degradation. Proteins placed by automatic annotation (unreviewed entries).

Sub-pathway: N-formimidoyl-L-glutamate from L-histidine
Step 1 of 3: histidine ammonia-lyase (EC 4.3.1.3). Genes: TM35_000341360 (A0A1X0NL81)
  L-histidine = trans-urocanate + NH4(+) [RHEA:21232]
Step 2 of 3: urocanate hydratase (EC 4.2.1.49). Genes: TM35_000111540 (A0A1X0NZP3)
  4-imidazolone-5-propanoate = trans-urocanate + H2O [RHEA:13101]
